# Cell cycle > mitosis and meiosis > meiotic recombination > meiotic crossover > class II interference-insensitive crossover pathway > MUS81-dependent pathway > MUS81-EME1 Holliday junction cleavage heterodimer

Organism: Ostreococcus lucimarinus
Source: MapMan bin assignment (Mercator4 X4, Ensembl Plants 39)

Cell cycle > mitosis and meiosis > meiotic recombination > meiotic crossover > class II interference-insensitive crossover pathway > MUS81-dependent pathway > MUS81-EME1 Holliday junction cleavage heterodimer > MUS81 component (1):
OSTLU_92534

Identifier: 13.3.6.5.2.1.1
Parent bin: Cell cycle > mitosis and meiosis > meiotic recombination > meiotic crossover > class II interference-insensitive crossover pathway > MUS81-dependent pathway
Child terms with annotated genes: Cell cycle > mitosis and meiosis > meiotic recombination > meiotic crossover > class II interference-insensitive crossover pathway > MUS81-dependent pathway > MUS81-EME1 Holliday junction cleavage heterodimer > MUS81 component (1)
